FMN biosynthesis in Sphingomonas jatrophae

Class: Cofactor biosynthesis. Proteins placed by automatic annotation (unreviewed entries).

Sub-pathway: FMN from riboflavin (ATP route)
Step 1 of 1: riboflavin kinase (EC 2.7.1.26); FAD synthase (EC 2.7.7.2). Genes: SAMN05192580_0654 (A0A1I6JPY7)
  riboflavin + ATP = FMN + ADP + H(+) [RHEA:14357]
  FMN + ATP + H(+) = FAD + diphosphate [RHEA:17237]
